Pathway: Ubiquinone and other terpenoid-quinone biosynthesis - Variovorax paradoxus B4
KEGG pathway vpd00130
Organism: Variovorax paradoxus B4 (Prokaryotes > Bacteria > Betaproteobacteria > Variovorax)
Derived from the reference map by orthology, which does not show that the pathway is active here.
Class: Metabolism > Metabolism of cofactors and vitamins

Ubiquinone (UQ), also called coenzyme Q, and plastoquinone (PQ) are electron carriers in oxidative phosphorylation and photosynthesis, respectively. The quinoid nucleus of ubiquinone is derived from the shikimate pathway; 4-hydroxybenzoate is directly formed from chorismate in bacteria, while it can be formed from either chorismate or tyrosine in yeast. The following biosynthesis of terpenoid moiety involves reactions of prenylation, decarboxylation, and three hydroxylations alternating with three methylations. The order of these reactions are somewhat different between bacteria and yeast. Phylloquinone (vitamin K1), menaquinone (vitamin K2), and tocopherol (vitamin E) are fat-soluble vitamins. Phylloquinone is a compound present in all photosynthetic plants serving as a cofactor for photosystem I-mediated electron transport. Menaquinone is an obligatory component of the electron-transfer pathway in bacteria.

Ubiquinone biosynthesis, prokaryotes, chorismate (+ polyprenyl-PP) => ubiquinol (module M00117, partly present):
1. Chorismate <=> 4-Hydroxybenzoate. 4-Hydroxybenzoate + Pyruvate <=> Chorismate (R01302, EC 4.1.3.40). Catalysed by chorismate lyase / 3-hydroxybenzoate synthase: VAPA_1c28650.
2. 4-Hydroxybenzoate + all-trans-Polyprenyl diphosphate => 4-Hydroxy-3-polyprenylbenzoate. all-trans-Polyprenyl diphosphate + 4-Hydroxybenzoate <=> 4-Hydroxy-3-polyprenylbenzoate + Diphosphate (R05000, EC 2.5.1.39). Catalysed by 4-hydroxybenzoate polyprenyltransferase: ubiA (VAPA_1c52550).
3. 4-Hydroxy-3-polyprenylbenzoate => 2-Polyprenylphenol. Reaction R04985. No gene is listed for this step.
4. 2-Polyprenylphenol => 2-Polyprenyl-6-hydroxyphenol. Reaction R08768. No gene is listed for this step.
5. 2-Polyprenyl-6-hydroxyphenol => 2-Polyprenyl-6-methoxyphenol. 2-Polyprenyl-6-hydroxyphenol + S-Adenosyl-L-methionine <=> 2-Polyprenyl-6-methoxyphenol + S-Adenosyl-L-homocysteine (R08769, EC 2.1.1.222). Catalysed by 2-polyprenyl-6-hydroxyphenyl methylase / 3-demethylubiquinone-9 3-methyltransferase: ubiG (VAPA_1c17170).
6. 2-Polyprenyl-6-methoxyphenol => 2-Methoxy-6-all-trans-polyprenyl-1,4-benzoquinol. Reaction R12658. No gene is listed for this step.
7. 2-Methoxy-6-all-trans-polyprenyl-1,4-benzoquinol => 5-Methoxy-2-methyl-3-(all-trans-polyprenyl)benzene-1,4-diol. S-Adenosyl-L-methionine + 2-Methoxy-6-all-trans-polyprenyl-1,4-benzoquinol <=> S-Adenosyl-L-homocysteine + 5-Methoxy-2-methyl-3-(all-trans-polyprenyl)benzene-1,4-diol (R09737, EC 2.1.1.201). Catalysed by demethylmenaquinone methyltransferase / 2-methoxy-6-polyprenyl-1,4-benzoquinol methylase: VAPA_1c28640, ubiE (VAPA_1c42840).
8. 5-Methoxy-2-methyl-3-(all-trans-polyprenyl)benzene-1,4-diol => 3-Demethylubiquinol. 5-Methoxy-2-methyl-3-(all-trans-polyprenyl)benzene-1,4-diol + Reduced acceptor + Oxygen <=> 3-Demethylubiquinol + Acceptor + H2O (R12067, EC 1.14.99.60). Catalysed by 3-demethoxyubiquinol 3-hydroxylase: coq (VAPA_1c11410).
9. 3-Demethylubiquinol => Ubiquinol. S-Adenosyl-L-methionine + 3-Demethylubiquinol <=> S-Adenosyl-L-homocysteine + Ubiquinol (R12657, EC 2.1.1.64). Catalysed by 2-polyprenyl-6-hydroxyphenyl methylase / 3-demethylubiquinone-9 3-methyltransferase: ubiG.

Further reactions:
* 1,4-Dihydroxy-2-naphthoyl-CoA => 1,4-Dihydroxy-2-naphthoate. 1,4-Dihydroxy-2-naphthoyl-CoA + H2O <=> 1,4-Dihydroxy-2-naphthoate + CoA (R07262, EC 3.1.2.28). Catalysed by 1,4-dihydroxy-2-naphthoyl-CoA hydrolase: VAPA_1c00680.
* Demethylmenaquinol => Menaquinol. Demethylmenaquinol + S-Adenosyl-L-methionine <=> Menaquinol + S-Adenosyl-L-homocysteine (R09736, EC 2.1.1.163). Catalysed by demethylmenaquinone methyltransferase / 2-methoxy-6-polyprenyl-1,4-benzoquinol methylase: VAPA_1c28640, ubiE.
* Phylloquinone => Phylloquinol. Phylloquinone + NADH + H+ <=> Phylloquinol + NAD+ (R03816, EC 1.6.5.2). Catalysed by NAD(P)H dehydrogenase (quinone): VAPA_1c21670; NAD(P)H dehydrogenase (quinone): VAPA_1c31930, wrbA (VAPA_2c08900).
* Links 2-Polyprenyl-3-methyl-6-methoxy-1,4-benzoquinone and 2-Polyprenyl-3-methyl-5-hydroxy-6-methoxy-1,4-benzoquinone. 2-Polyprenyl-3-methyl-6-methoxy-1,4-benzoquinone + Reduced acceptor + Oxygen <=> 2-Polyprenyl-3-methyl-5-hydroxy-6-methoxy-1,4-benzoquinone + Acceptor + H2O (R08775, EC 1.14.13.-). Catalysed by 3-demethoxyubiquinol 3-hydroxylase: coq.
* Menaquinone => Menaquinol. Menaquinone + H+ + NADH <=> Menaquinol + NAD+ (R02964, EC 1.6.5.2). Catalysed by NAD(P)H dehydrogenase (quinone): VAPA_1c21670; NAD(P)H dehydrogenase (quinone): VAPA_1c31930, wrbA.
* 3-(4-Hydroxyphenyl)pyruvate => Homogentisate. 3-(4-Hydroxyphenyl)pyruvate + Oxygen <=> Homogentisate + CO2 (R02521, EC 1.13.11.27). Catalysed by 4-hydroxyphenylpyruvate dioxygenase: hpd (VAPA_1c49220).
* 4-Hydroxybenzoyl-CoA => 4-Hydroxybenzoate. 4-Hydroxybenzoyl-CoA + H2O <=> 4-Hydroxybenzoate + CoA (R01301, EC 3.1.2.23). Catalysed by 4-hydroxybenzoyl-CoA thioesterase: VAPA_1c16040, VAPA_1c40390.
* 2-Polyprenyl-6-methoxy-1,4-benzoquinone + S-Adenosyl-L-methionine <=> 2-Polyprenyl-3-methyl-6-methoxy-1,4-benzoquinone + S-Adenosyl-L-homocysteine (R08774). Catalysed by demethylmenaquinone methyltransferase / 2-methoxy-6-polyprenyl-1,4-benzoquinol methylase: VAPA_1c28640, ubiE.

Compounds on the reference map, across all species:
L-Tyrosine; 4-Hydroxybenzoate; p-Coumaroyl-CoA; Chorismate; Geranyl diphosphate; Geranylgeranyl diphosphate; Ubiquinol; trans-Cinnamate; Homogentisate; 4-Coumarate; Menaquinone; Isochorismate; 3-(4-Hydroxyphenyl)pyruvate; Phylloquinone; alpha-Tocopherol; gamma-Tocopherol; 2-Succinylbenzoate; 4-Hydroxybenzoyl-CoA; 2-Succinylbenzoyl-CoA; Phylloquinol; 1,4-Dihydroxy-2-naphthoate; (R)-3-(4-Hydroxyphenyl)lactate; 4-(beta-D-Glucosyloxy)benzoate; all-trans-Nonaprenyl diphosphate; Phytyl diphosphate; 2-Polyprenylphenol; (1R,6R)-6-Hydroxy-2-succinylcyclohexa-2,4-diene-1-carboxylate; Menaquinol; all-trans-Polyprenyl diphosphate; 4-Hydroxy-3-polyprenylbenzoate; Vitamin K1 epoxide; Spirodilactone; Geranylhydroquinone; 2-Phytyl-1,4-naphthoquinone; delta-Tocopherol; beta-Tocopherol; alpha-Tocotrienol; beta-Tocotrienol; gamma-Tocotrienol; delta-Tocotrienol; 1,4-Dihydroxy-2-naphthoyl-CoA; 2-Methyl-6-phytylquinol; 2,3-Dimethyl-5-phytylquinol; 2-Succinyl-5-enolpyruvyl-6-hydroxy-3-cyclohexene-1-carboxylate; Plastoquinol-9; Futalosine; Dehypoxanthine futalosine; Cyclic dehypoxanthine futalosine; 1,4-Dihydroxy-6-naphthoate; Shikonin; 2-Polyprenyl-6-hydroxyphenol; 2-Polyprenyl-6-methoxyphenol; 3,4-Dihydroxy-5-polyprenylbenzoate; 3-Methoxy-4-hydroxy-5-polyprenylbenzoate; 2-Methyl-6-solanyl-1,4-benzoquinol; Geranyl-hydroxybenzoate; 3''-Hydroxy-geranylhydroquinone; Deoxyshikonin; Dihydroechinofuran; Dihydroshikonofuran; Demethylmenaquinol; 2-Methoxy-6-all-trans-polyprenyl-1,4-benzoquinol; 5-Methoxy-2-methyl-3-(all-trans-polyprenyl)benzene-1,4-diol; 2,3-Epoxymenaquinone; 6-Geranylgeranyl-2-methylbenzene-1,4-diol; 6-Geranylgeranyl-2,3-dimethylbenzene-1,4-diol; 3-[(1-Carboxyvinyl)oxy]benzoate; 6-Amino-6-deoxyfutalosine; Demethylphylloquinol; 3-Demethylubiquinol; 2-Carboxy-1,4-naphthoquinone

Related pathways:
* Oxidative phosphorylation; Phenylalanine, tyrosine and tryptophan biosynthesis; Terpenoid backbone biosynthesis
